Type IV secretion system in Polymorphum gilvum SL003B-26A1

Genome GCF_000192745.1 (Alphaproteobacteria); 10 of 18 orthologous groups present.

- VirB2, Type IV secretion/DNA transfer system pilin VirB2/TrbC (COG3838): SL003B_RS01420 (WP_242390370.1, 90 aa), SL003B_RS22115 (WP_013650743.1, 134 aa)
- VirB4, Type IV secretion system ATPase VirB4 (COG3451): SL003B_RS01410 (WP_013651042.1, 816 aa), SL003B_RS13075 (WP_013653330.1, 1828 aa), SL003B_RS22105 (WP_013650741.1, 822 aa)
- VirB9, Type IV secretion/DNA transfer system protein VirB9/TraO/TrbG/CagX (COG3504): SL003B_RS01385 (WP_013651037.1, 340 aa), SL003B_RS22080 (WP_242390417.1, 274 aa)
- VirB10, Type IV secretion/DNA transfer system protein VirB10/TraF (COG2948): SL003B_RS01380 (WP_013651036.1, 386 aa), SL003B_RS22070 (WP_013650734.1, 437 aa)
- VirD2, Type IV secretion/DNA transfer system DNA endonuclease (relaxase) VirD2 (COG3843): SL003B_RS01450 (WP_013651050.1, 579 aa)
- VirD4, Type IV secretion/DNA transfer system ATPase VirD4/TraG/TraD (COG3505): SL003B_RS01445 (WP_013651049.1, 661 aa), SL003B_RS02460 (WP_013651246.1, 674 aa), SL003B_RS02600 (WP_083812031.1, 531 aa), SL003B_RS03075 (WP_013651358.1, 655 aa), SL003B_RS03255 (WP_049792542.1, 531 aa), SL003B_RS03400 (WP_013651422.1, 671 aa), SL003B_RS03555 (WP_242390323.1, 590 aa), SL003B_RS18185 (WP_013654335.1, 719 aa)
- TraF, Type IV secretion/DNA transfer system protease TraF (COG4959): SL003B_RS01465 (WP_013651053.1, 181 aa)
- TrbD, Type IV secretion/DNA transfer system protein TrbD, VirB3/TrbD family (COG5268): SL003B_RS01415 (WP_013651043.1, 93 aa), SL003B_RS22110 (WP_013650742.1, 99 aa)
- TrbF, Type IV secretion/DNA transfer system protein TrbF, VirB8/TrbF family (COG3701): SL003B_RS01390 (WP_013651038.1, 229 aa), SL003B_RS22085 (WP_013650737.1, 225 aa)
- TrbL, Type IV secretion/DNA transfer system protein TrbL, VirB6//TrbL family (COG3846): SL003B_RS01395 (WP_013651039.1, 458 aa), SL003B_RS22090 (WP_013650738.1, 398 aa)
Not found in this genome: VirB1 (COG6031), VirB3 (COG3702), VirB5 (COG6032), VirB6 (COG3704), VirB7 (COG6033), VirB8 (COG3736), VirB11 (COG0630), VirJ (COG3946)
